Cobetia sp. UIB-001
===================

Carbohydrate-active enzymes of this genome, by CAZy family (locus or protein name [GenBank protein]).
Taxonomy ID: 2717697
Lineage: cellular organisms; Bacteria; Pseudomonadati; Pseudomonadota; Gammaproteobacteria; Oceanospirillales; Halomonadaceae; Cobetia; unclassified Cobetia
Glycoside Hydrolases (GH) in 16 proteins; GlycosylTransferases (GT) in 45 proteins; Polysaccharide Lyases (PL) in 1 proteins; Carbohydrate Esterases (CE) in 2 proteins; Carbohydrate-Binding Modules (CBM) in 7 proteins

GH3 (1): HA399_04280 (NagZ) [XKE41109.1]
GH13 (5): HA399_06550 [XKE41506.1]; HA399_06535 [XKE41504.1]; HA399_12825 [XKE42587.1]; HA399_06560 [XKE43498.1]; HA399_06545 [XKE41505.1]
GH23 (3): HA399_04925 [XKE43467.1]; HA399_12720 [XKE42567.1]; HA399_14900 (MltF) [XKE42928.1]
GH23+CBM50+CBM50 (1): HA399_07750 [XKE43528.1]
GH36 (1): HA399_08750 [XKE41889.1]
GH42 (1): HA399_08755 [XKE41890.1]
GH63 (1): HA399_09475 [XKE42016.1]
GH73 (1): HA399_08900 (FlgJ) [XKE41913.1]
GH103 (1): HA399_04175 (MltB) [XKE43452.1]
GHnc (1): HA399_04955 [XKE41226.1]
GT2 (10): HA399_05620 [XKE43479.1]; HA399_06120 [XKE43490.1]; HA399_11330 [XKE42338.1]; HA399_13355 [XKE43656.1]; HA399_10715 [XKE42228.1]; HA399_00070 [XKE40404.1]; HA399_03830 [XKE41027.1]; HA399_13040 [XKE42623.1]; HA399_11375 [XKE42346.1]; HA399_11400 [XKE42351.1]
GT2+GT2 (1): HA399_10535 [XKE42201.1]
GT2+GT4 (1): HA399_10555 [XKE42205.1]
GT4 (12): HA399_11370 [XKE42345.1]; HA399_12050 [XKE42463.1]; HA399_11310 [XKE42334.1]; HA399_11365 [XKE42344.1]; HA399_05960 [XKE41405.1]; HA399_10775 [XKE42239.1]; HA399_02605 [XKE40823.1]; HA399_05210 [XKE41269.1]; HA399_00065 [XKE40403.1]; HA399_11405 [XKE42352.1]; HA399_11300 [XKE42332.1]; HA399_11805 [XKE43619.1]
GT9 (2): HA399_00055 (WaaF) [XKE40401.1]; HA399_00085 [XKE40407.1]
GT19 (1): HA399_15545 (LpxB) [XKE43037.1]
GT26 (1): HA399_03825 [XKE41026.1]
GT28 (1): HA399_03655 (MurG) [XKE43442.1]
GT30 (1): HA399_00095 (WaaA) [XKE40409.1]
GT51 (2): HA399_02125 (MtgA) [XKE43409.1]; HA399_15375 [XKE43006.1]
GT81 (1): HA399_12830 [XKE42588.1]
GT107+GT107 (1): HA399_10635 [XKE43592.1]
GT119 (2): HA399_04170 (RodA) [XKE41088.1]; HA399_03650 (FtsW) [XKE40996.1]
GT121 (1): HA399_10675 [XKE43596.1]
GTnc (7): HA399_05630 [XKE41346.1]; HA399_10520 [XKE42198.1]; HA399_11320 [XKE42336.1]; HA399_11830 (PseG) [XKE42425.1]; HA399_10780 [XKE42240.1]; HA399_10540 [XKE42202.1]; HA399_10525 [XKE42199.1]
PL29 (1): HA399_05900 [XKE41393.1]
CE4 (1): HA399_08035 (PuuE) [XKE41766.1]
CE11 (1): HA399_03685 [XKE41001.1]
CBM35+CBM35+CBM35+CBM35+CBM35+CBM6+CBM6+CBM6 (1): HA399_13765 [XKE43664.1]
CBM50 (3): HA399_14595 [XKE43684.1]; HA399_12960 [XKE43645.1]; HA399_05370 [XKE41299.1]
CBM50+CBM50 (1): HA399_05965 [XKE41406.1]